One subsystem of Aeromonas_bestiarum_S25_bc25_testmultiplegenomes (TheMEMOLab/SalmonMicrobialGenomeAtlas_SMGA), a genome-scale metabolic model of Aeromonas bestiarum: 24 reactions and 34 genes.
The model file names no subsystems; reactions are grouped by the subsystem or pathway that their identifiers have in BiGG, VMH, KEGG or MetaCyc, so a group may be only a fragment of its pathway.

1. L Arginine iminohydrolase, EC 3.5.3.6
   H2O + L-Arginine => Ammonium + L-Citrulline  (cytosol)
   Genes: Aeromonas_bestiarum_S25_bc25__testmultiplegenomes.RAST.CDS.367

2. N acetyl L citrulline amidohydrolase, EC 3.5.1.16
   H2O + Naccitr_L <=> Acetate + L-Citrulline  (cytosol)
   Genes: Aeromonas_bestiarum_S25_bc25__testmultiplegenomes.RAST.CDS.731

3. N2 Acetyl L ornithine amidohydrolase, EC 3.5.1.14, 3.5.1.16
   H2O + N2-Acetyl-L-ornithine <=> Acetate + Ornithine  (cytosol)
   Genes: Aeromonas_bestiarum_S25_bc25__testmultiplegenomes.RAST.CDS.731

4. L ornithine carboxy lyase putrescine forming, EC 4.1.1.17
   H+ + Ornithine => CO2 + Putrescine  (cytosol)
   Genes: Aeromonas_bestiarum_S25_bc25__testmultiplegenomes.RAST.CDS.3552

5. Carbamoyl phosphate L ornithine carbamoyltransferase, EC 2.1.3.3
   Carbamoyl phosphate + Ornithine => H+ + Phosphate + L-Citrulline  (cytosol)
   Genes: Aeromonas_bestiarum_S25_bc25__testmultiplegenomes.RAST.CDS.734 or Aeromonas_bestiarum_S25_bc25__testmultiplegenomes.RAST.CDS.369

6. L arginine carboxy lyase agmatine forming, EC 4.1.1.19
   H+ + L-Arginine => CO2 + Agmatine  (cytosol)
   Genes: Aeromonas_bestiarum_S25_bc25__testmultiplegenomes.RAST.CDS.1740 or Aeromonas_bestiarum_S25_bc25__testmultiplegenomes.RAST.CDS.1739

7. succinyl CoA L arginine N2 succinyltransferase, EC 2.3.1.109
   Succinyl-CoA + L-Arginine => H+ + Coenzyme A + N2-Succinyl-L-arginine  (cytosol)
   Genes: Aeromonas_bestiarum_S25_bc25__testmultiplegenomes.RAST.CDS.1325

8. N2 succinyl L arginine iminohydrolase decarboxylating, EC 2.6.1.69, 3.5.3.23
   2 H2O + 2 H+ + N2-Succinyl-L-arginine => CO2 + 2 Ammonium + N2-Succinyl-L-ornithine  (cytosol)
   Genes: Aeromonas_bestiarum_S25_bc25__testmultiplegenomes.RAST.CDS.3539

9. N2 succinyl L ornithine 2 oxoglutarate 5 aminotransferase, EC 2.6.1.13, 2.6.1.81
   2-Oxoglutarate + N2-Succinyl-L-ornithine <=> L-Glutamate + N2-Succinyl-L-glutamate 5-semialdehyde  (cytosol)
   Genes: Aeromonas_bestiarum_S25_bc25__testmultiplegenomes.RAST.CDS.1324

10. ATP L glutamate 5 phosphotransferase, EC 2.7.2.11
   ATP + L-Glutamate => ADP + L-Glutamate 5-phosphate  (cytosol)
   Genes: Aeromonas_bestiarum_S25_bc25__testmultiplegenomes.RAST.CDS.3963

11. L glutamate 5 semialdehyde NADP plus 5 oxidoreductase phosphorylating, EC 1.2.1.41
   H+ + Nicotinamide adenine dinucleotide phosphate - reduced + L-Glutamate 5-phosphate => Phosphate + Nicotinamide adenine dinucleotide phosphate + L-Glutamate 5-semialdehyde  (cytosol)
   Genes: Aeromonas_bestiarum_S25_bc25__testmultiplegenomes.RAST.CDS.3962

12. L Glutamate 5 semialdehyde NAD plus oxidoreductase, EC 1.2.1.88, 1.5.1.12
   H2O + Nicotinamide adenine dinucleotide + L-Glutamate 5-semialdehyde => 2 H+ + Nicotinamide adenine dinucleotide - reduced + L-Glutamate  (cytosol)
   Genes: Aeromonas_bestiarum_S25_bc25__testmultiplegenomes.RAST.CDS.937

13. acetyl CoA L glutamate N acetyltransferase, EC 2.3.1.1
   L-Glutamate + Acetyl-CoA => H+ + Coenzyme A + N-Acetyl-L-glutamate  (cytosol)
   Genes: Aeromonas_bestiarum_S25_bc25__testmultiplegenomes.RAST.CDS.2171 or (Aeromonas_bestiarum_S25_bc25__testmultiplegenomes.RAST.CDS.2201 or Aeromonas_bestiarum_S25_bc25__testmultiplegenomes.RAST.CDS.3414 or Aeromonas_bestiarum_S25_bc25__testmultiplegenomes.RAST.CDS.3628 or Aeromonas_bestiarum_S25_bc25__testmultiplegenomes.RAST.CDS.3572 or Aeromonas_bestiarum_S25_bc25__testmultiplegenomes.RAST.CDS.2175 or Aeromonas_bestiarum_S25_bc25__testmultiplegenomes.RAST.CDS.4482 or Aeromonas_bestiarum_S25_bc25__testmultiplegenomes.RAST.CDS.4112 or Aeromonas_bestiarum_S25_bc25__testmultiplegenomes.RAST.CDS.1770 or Aeromonas_bestiarum_S25_bc25__testmultiplegenomes.RAST.CDS.4506) or Aeromonas_bestiarum_S25_bc25__testmultiplegenomes.RAST.CDS.2607

14. ATP N acetyl L glutamate 5 phosphotransferase, EC 2.7.2.8
   ATP + N-Acetyl-L-glutamate <=> ADP + N-Acetyl-L-glutamyl 5-phosphate  (cytosol)
   Genes: Aeromonas_bestiarum_S25_bc25__testmultiplegenomes.RAST.CDS.733

15. N acetyl L glutamate 5 semialdehyde NADP plus 5 oxidoreductase phosphrylating, EC 1.2.1.38
   H+ + Nicotinamide adenine dinucleotide phosphate - reduced + N-Acetyl-L-glutamyl 5-phosphate => Phosphate + Nicotinamide adenine dinucleotide phosphate + N-Acetyl-L-glutamate 5-semialdehyde  (cytosol)
   Genes: Aeromonas_bestiarum_S25_bc25__testmultiplegenomes.RAST.CDS.732

16. N succinyl L glutamate amidohydrolase, EC 3.5.1.96
   H2O + N2-Succinyl-L-glutamate <=> L-Glutamate + Succinate  (cytosol)
   Genes: Aeromonas_bestiarum_S25_bc25__testmultiplegenomes.RAST.CDS.3235

17. R03314
   L-Glutamate 5-semialdehyde => H2O + H+ + 1-Pyrroline-5-carboxylate  (cytosol)
   Genes: unknown gene

18. L Proline NAD plus 5 oxidoreductase, EC 1.5.1.2
   Nicotinamide adenine dinucleotide + L-Proline <=> 2 H+ + Nicotinamide adenine dinucleotide - reduced + 1-Pyrroline-5-carboxylate  (cytosol)
   Genes: Aeromonas_bestiarum_S25_bc25__testmultiplegenomes.RAST.CDS.4185

19. L Proline NADP plus 5 oxidoreductase, EC 1.5.1.2
   Nicotinamide adenine dinucleotide phosphate + L-Proline <=> 2 H+ + Nicotinamide adenine dinucleotide phosphate - reduced + 1-Pyrroline-5-carboxylate  (cytosol)
   Genes: Aeromonas_bestiarum_S25_bc25__testmultiplegenomes.RAST.CDS.4185

20. Proline dehydrogenase, EC 1.5.99.8
   Flavin adenine dinucleotide oxidized + L-Proline <=> Flavin adenine dinucleotide reduced + 1-Pyrroline-5-carboxylate  (cytosol)
   Genes: Aeromonas_bestiarum_S25_bc25__testmultiplegenomes.RAST.CDS.937

21. N succinyl L glutamate 5 semialdehyde NAD plus oxidoreductase, EC 1.2.1.-, 1.2.1.71
   H2O + Nicotinamide adenine dinucleotide + N2-Succinyl-L-glutamate 5-semialdehyde => 2 H+ + Nicotinamide adenine dinucleotide - reduced + N2-Succinyl-L-glutamate  (cytosol)
   Genes: Aeromonas_bestiarum_S25_bc25__testmultiplegenomes.RAST.CDS.1326

22. 4 Aminobutyraldehyde NAD plus oxidoreductase, EC 1.2.1.3
   H2O + Nicotinamide adenine dinucleotide phosphate + 4-Aminobutanal => 2 H+ + Nicotinamide adenine dinucleotide phosphate - reduced + 4-Aminobutanoate  (cytosol)
   Genes: Aeromonas_bestiarum_S25_bc25__testmultiplegenomes.RAST.CDS.3581 or Aeromonas_bestiarum_S25_bc25__testmultiplegenomes.RAST.CDS.1597 or Aeromonas_bestiarum_S25_bc25__testmultiplegenomes.RAST.CDS.4697

23. 4 aminobutanal NAD plus 1 oxidoreductase, EC 1.2.1.-, 1.2.1.19, 1.2.1.3
   H2O + Nicotinamide adenine dinucleotide + 4-Aminobutanal => 2 H+ + Nicotinamide adenine dinucleotide - reduced + 4-Aminobutanoate  (cytosol)
   Genes: (Aeromonas_bestiarum_S25_bc25__testmultiplegenomes.RAST.CDS.4697 or Aeromonas_bestiarum_S25_bc25__testmultiplegenomes.RAST.CDS.1597 or Aeromonas_bestiarum_S25_bc25__testmultiplegenomes.RAST.CDS.3581) or Aeromonas_bestiarum_S25_bc25__testmultiplegenomes.RAST.CDS.4346

24. Creatinine iminohydrolase, EC 3.5.4.1, 3.5.4.21
   H2O + H+ + Creatinine <=> Ammonium + methhydntn  (cytosol)
   Genes: Aeromonas_bestiarum_S25_bc25__testmultiplegenomes.RAST.CDS.167

Subsystem: Arginine and proline metabolism